N(7)-methylguanine-tRNA biosynthesis in Entomomonas moraniae

Class: tRNA modification. Proteins placed by automatic annotation (unreviewed entries).

Member: tRNA (guanine(46)-N(7))-methyltransferase (EC 2.1.1.33). Genes: trmB (DM558_08895, A0A451EQT3)
  guanosine(46) in tRNA + S-adenosyl-L-methionine = N(7)-methylguanosine(46) in tRNA + S-adenosyl-L-homocysteine [RHEA:42708]
